Amino acid metabolism > biosynthesis > pyruvate family > pyruvate-derived amino acids > dihydroxy-acid dehydratase
Setaria viridis, MapMan bin assignment (PLAZA 5.0)

Identifier: 4.1.3.2.3
Parent bin: Amino acid metabolism > biosynthesis > pyruvate family > pyruvate-derived amino acids

Genes assigned to this bin (1):
- LOC117860550 (dihydroxy-acid dehydratase, chloroplastic)
